Vesicle trafficking > anterograde trafficking > Coat protein II (COPII) coatomer machinery > coat protein complex > Sec23/24 cargo adaptor subcomplex > component Sec24
Physcomitrium patens, MapMan bin assignment (MapMan store resource 542)

Identifier: 22.1.1.1.3.2
Parent bin: Vesicle trafficking > anterograde trafficking > Coat protein II (COPII) coatomer machinery > coat protein complex > Sec23/24 cargo adaptor subcomplex

Genes assigned to this bin (5):
pp3c1_17880v3.1 pp3c1_22750v3.1 pp3c1_22900v3.1 pp3c2_16480v3.1 pp3c2_16660v3.1
